Organism: Rattus norvegicus (translated from human by orthology)

Regulation collected from pathway and interaction resources:
- Srebf1 (Sterol regulatory element-binding protein 1) induces transcription of [this gene product] [ENCODE-proximal, ExTRI, JASPAR, NTNU.Curated, ReMap, TFactS, TRRUST, DoRothEA confidence A; PMID 11008488, 11111077, 18413311, 9575211, 9748295]
- Srebf2 induces transcription of [this gene product] [ARACNe-GTEx, ENCODE-proximal, ExTRI, NTNU.Curated, TFactS, TRRUST, DoRothEA confidence A; PMID 11008488, 11111077, 18413311, 9575211]
- E2f4 induces transcription of [this gene product] [DoRothEA-A, HTRIdb, PAZAR, RegNetwork, TRED, DoRothEA confidence A; PMID 17531812]
- Binding partners, no direction known: A0A8I6A0L3 [HPRD, SPIKE; PMID 16169070]; Anxa5 [HPRD, SPIKE; PMID 16169070]; Arl6ip1 [HPRD, SPIKE; PMID 16169070]; Ruvbl2 [HPRD, SPIKE; PMID 16169070]

Target: Fdft1
Identifier: A0A8I6GF68